MapMan bin: Carbohydrate metabolism > fermentation
Species: Lotus japonicus
Database: MapMan bin assignment (MapMan store resource 543)
Identifier: 3.11
Parent bin: Carbohydrate metabolism
Child terms with annotated genes: Carbohydrate metabolism > fermentation > acetic acid biosynthesis (11); Carbohydrate metabolism > fermentation > lactic acid fermentation (2)

Carbohydrate metabolism > fermentation > acetic acid biosynthesis (11):
- lotjagi1g1v0162500
- lotjagi1g1v0273100
- lotjagi1g1v0273300
- lotjagi1g1v0274400
- lotjagi1g1v0443800
- lotjagi2g1v0248800
- lotjagi3g1v0195000
- lotjagi3g1v0232100
- lotjagi4g1v0164600
- lotjagi4g1v0236100
- lotjagi6g1v0324800

Carbohydrate metabolism > fermentation > lactic acid fermentation (2):
lotjagi2g1v0424500 lotjagi4g1v0205000
